Pathway: Aminoacyl-tRNA biosynthesis - Sphingobium yanoikuyae
KEGG pathway sya00970
Organism: Sphingobium yanoikuyae (Prokaryotes > Bacteria > Alphaproteobacteria > Sphingobium)
Derived from the reference map by orthology, which does not show that the pathway is active here.
Class: Genetic Information Processing > Translation

Reactions
  L-Tyrosine => L-Tyrosyl-tRNA(Tyr). ATP + L-Tyrosine + tRNA(Tyr) <=> AMP + Diphosphate + L-Tyrosyl-tRNA(Tyr) (R02918, EC 6.1.1.1). Catalysed by tyrosyl-tRNA synthetase: A6768_10195.
  L-Alanine => L-Alanyl-tRNA. ATP + L-Alanine + tRNA(Ala) <=> AMP + Diphosphate + L-Alanyl-tRNA (R03038, EC 6.1.1.7). Catalysed by alanyl-tRNA synthetase: A6768_13675.
  L-Arginine => L-Arginyl-tRNA(Arg). ATP + L-Arginine + tRNA(Arg) <=> AMP + Diphosphate + L-Arginyl-tRNA(Arg) (R03646, EC 6.1.1.19). Catalysed by arginyl-tRNA synthetase: A6768_15135.
  L-Asparaginyl-tRNA(Asn) => L-Aspartyl-tRNA(Asn). L-Asparaginyl-tRNA(Asn) + L-Glutamate + Orthophosphate + ADP <=> L-Aspartyl-tRNA(Asn) + L-Glutamine + ATP + H2O (R04212, EC 6.3.5.6). Catalysed by aspartyl-tRNA(Asn)/glutamyl-tRNA(Gln) amidotransferase subunit A: A6768_04105, A6768_25285; aspartyl-tRNA(Asn)/glutamyl-tRNA(Gln) amidotransferase subunit B: A6768_04110; aspartyl-tRNA(Asn)/glutamyl-tRNA(Gln) amidotransferase subunit C: A6768_04100.
  L-Cysteine => L-Cysteinyl-tRNA(Cys). ATP + L-Cysteine + tRNA(Cys) <=> AMP + Diphosphate + L-Cysteinyl-tRNA(Cys) (R03650, EC 6.1.1.16). Catalysed by cysteinyl-tRNA synthetase: A6768_15845.
  Glutaminyl-tRNA => L-Glutamyl-tRNA(Gln). Glutaminyl-tRNA + L-Glutamate + Orthophosphate + ADP <=> L-Glutamyl-tRNA(Gln) + L-Glutamine + ATP + H2O (R03905, EC 6.3.5.7). Catalysed by aspartyl-tRNA(Asn)/glutamyl-tRNA(Gln) amidotransferase subunit A: A6768_04105, A6768_25285; aspartyl-tRNA(Asn)/glutamyl-tRNA(Gln) amidotransferase subunit B: A6768_04110; aspartyl-tRNA(Asn)/glutamyl-tRNA(Gln) amidotransferase subunit C: A6768_04100.
  Glycine => Glycyl-tRNA(Gly). ATP + Glycine + tRNA(Gly) <=> AMP + Diphosphate + Glycyl-tRNA(Gly) (R03654, EC 6.1.1.14). Catalysed by glycyl-tRNA synthetase alpha chain: A6768_09295; glycyl-tRNA synthetase beta chain: A6768_09290.
  L-Isoleucine => L-Isoleucyl-tRNA(Ile). ATP + L-Isoleucine + tRNA(Ile) <=> AMP + Diphosphate + L-Isoleucyl-tRNA(Ile) (R03656, EC 6.1.1.5). Catalysed by isoleucyl-tRNA synthetase: A6768_06035.
  L-Leucine => L-Leucyl-tRNA. ATP + L-Leucine + tRNA(Leu) <=> AMP + Diphosphate + L-Leucyl-tRNA (R03657, EC 6.1.1.4). Catalysed by leucyl-tRNA synthetase: A6768_21115.
  L-Lysine => L-Lysyl-tRNA. ATP + L-Lysine + tRNA(Lys) <=> AMP + Diphosphate + L-Lysyl-tRNA (R03658, EC 6.1.1.6). Catalysed by lysyl-tRNA synthetase, class I: A6768_24290.
  L-Methionine => L-Methionyl-tRNA. ATP + L-Methionine + tRNA(Met) <=> AMP + Diphosphate + L-Methionyl-tRNA (R03659, EC 6.1.1.10). Catalysed by methionyl-tRNA synthetase: A6768_07145.
  L-Methionyl-tRNA + 10-Formyltetrahydrofolate <=> Tetrahydrofolate + N-Formylmethionyl-tRNA (R03940, EC 2.1.2.9). Catalysed by methionyl-tRNA formyltransferase: A6768_01370, A6768_14590.
  L-Phenylalanine => L-Phenylalanyl-tRNA(Phe). ATP + L-Phenylalanine + tRNA(Phe) <=> AMP + Diphosphate + L-Phenylalanyl-tRNA(Phe) (R03660, EC 6.1.1.20). Catalysed by phenylalanyl-tRNA synthetase alpha chain: A6768_19900; phenylalanyl-tRNA synthetase beta chain: A6768_19905.
  L-Proline => L-Prolyl-tRNA(Pro). ATP + L-Proline + tRNA(Pro) <=> AMP + Diphosphate + L-Prolyl-tRNA(Pro) (R03661, EC 6.1.1.15). Catalysed by prolyl-tRNA synthetase: A6768_08865.
  L-Serine => L-Seryl-tRNA(Ser). ATP + L-Serine + tRNA(Ser) <=> AMP + Diphosphate + L-Seryl-tRNA(Ser) (R03662, EC 6.1.1.11). Catalysed by seryl-tRNA synthetase: A6768_03330.
  L-Threonine => L-Threonyl-tRNA(Thr). ATP + L-Threonine + tRNA(Thr) <=> AMP + Diphosphate + L-Threonyl-tRNA(Thr) (R03663, EC 6.1.1.3). Catalysed by threonyl-tRNA synthetase: A6768_19845.
  L-Tryptophan => L-Tryptophanyl-tRNA(Trp). ATP + L-Tryptophan + tRNA(Trp) <=> AMP + Diphosphate + L-Tryptophanyl-tRNA(Trp) (R03664, EC 6.1.1.2). Catalysed by tryptophanyl-tRNA synthetase: trpS (A6768_00040).
  L-Valine => L-Valyl-tRNA(Val). ATP + L-Valine + tRNA(Val) <=> AMP + Diphosphate + L-Valyl-tRNA(Val) (R03665, EC 6.1.1.9). Catalysed by valyl-tRNA synthetase: A6768_01150.
  L-Aspartate => L-Aspartyl-tRNA(Asp). tRNA(Asp) + L-Aspartate + ATP <=> L-Aspartyl-tRNA(Asp) + Diphosphate + AMP (R05577, EC 6.1.1.12). Catalysed by aspartyl-tRNA synthetase: A6768_18645.
  L-Glutamate => L-Glutamyl-tRNA(Glu). tRNA(Glu) + L-Glutamate + ATP <=> L-Glutamyl-tRNA(Glu) + Diphosphate + AMP (R05578, EC 6.1.1.17). Catalysed by glutamyl-tRNA synthetase: A6768_10150, A6768_19805.
  L-Serine => L-Seryl-tRNA(Sec). ATP + L-Serine + tRNA(Sec) <=> AMP + Diphosphate + L-Seryl-tRNA(Sec) (R08218, EC 6.1.1.11). Catalysed by seryl-tRNA synthetase: A6768_03330.

Other genes on the map
  A6768_02770: tRNA-Ala [K14218]
  A6768_06885: tRNA-Ala [K14218]
  A6768_10405: tRNA-Ala [K14218]
  A6768_13605: tRNA-Ala [K14218]
  A6768_13610: tRNA-Ala [K14218]
  A6768_13615: tRNA-Ala [K14218]
  A6768_20340: tRNA-Ala [K14218]
  A6768_20860: tRNA-Ala [K14218]
  A6768_01350: tRNA-Arg [K14219]
  A6768_02095: tRNA-Arg [K14219]
  A6768_09260: tRNA-Arg [K14219]
  A6768_09275: tRNA-Arg [K14219]
  A6768_10695: tRNA-Arg [K14219]
  A6768_05635: tRNA-Asn [K14220]
  A6768_10270: tRNA-Asn [K14220]
  A6768_03610: tRNA-Asp [K14221]
  A6768_03615: tRNA-Asp [K14221]
  A6768_01115: tRNA-Cys [K14222]
  A6768_14650: tRNA-Gln [K14223]
  A6768_17695: tRNA-Gln [K14223]
  A6768_09775: tRNA-Glu [K14224]
  A6768_18490: tRNA-Glu [K14224]
  A6768_14490: tRNA-Gly [K14225]
  A6768_16330: tRNA-Gly [K14225]
  A6768_23430: tRNA-Gly [K14225]
  A6768_13755: tRNA-His [K14226]
  A6768_06880: tRNA-Ile [K14227]
  A6768_10410: tRNA-Ile [K14227]
  A6768_20345: tRNA-Ile [K14227]
  A6768_20865: tRNA-Ile [K14227]
  A6768_04510: tRNA-Leu [K14228]
  A6768_10635: tRNA-Leu [K14228]
  A6768_13645: tRNA-Leu [K14228]
  A6768_21425: tRNA-Leu [K14228]
  A6768_23760: tRNA-Leu [K14228]
  A6768_04225: tRNA-Lys [K14229]
  A6768_05965: tRNA-Lys [K14229]
  A6768_05970: tRNA-Lys [K14229]
  A6768_05165: tRNA-Met [K14230]
  A6768_06900: tRNA-Met [K14230]
  A6768_10390: tRNA-Met [K14230]
  A6768_13470: tRNA-Met [K14230]
  A6768_20325: tRNA-Met [K14230]
  A6768_20845: tRNA-Met [K14230]
  A6768_19075: tRNA-Phe [K14231]
  A6768_03570: tRNA-Pro [K14232]
  A6768_06595: tRNA-Pro [K14232]
  A6768_18920: tRNA-Pro [K14232]
  A6768_07175: tRNA-Ser [K14233]
  A6768_16515: tRNA-Ser [K14233]
  A6768_21395: tRNA-Ser [K14233]
  A6768_24685: tRNA-Ser [K14233]
  A6768_00700: tRNA-Thr [K14234]
  A6768_09405: tRNA-Thr [K14234]
  A6768_23445: tRNA-Thr [K14234]
  A6768_14725: tRNA-Trp [K14235]
  A6768_25610: tRNA-Tyr [K14236]
  A6768_08835: tRNA-Val [K14237]
  A6768_15895: tRNA-Val [K14237]
  A6768_23700: tRNA-Val [K14237]
